D-ribose degradation in Pseudomonas kielensis

Class: Carbohydrate metabolism. Proteins placed by automatic annotation (unreviewed entries).

Sub-pathway: D-ribose 5-phosphate from beta-D-ribopyranose
Step 1 of 2: D-ribose pyranase (EC 5.4.99.62). Genes: rbsD (H7995_10500, A0A7X1GD26)
  beta-D-ribopyranose = beta-D-ribofuranose [RHEA:25432]
Step 2 of 2: ribokinase (EC 2.7.1.15). Genes: rbsK (H7995_10495, A0A7X1GER4)
  D-ribose + ATP = D-ribose 5-phosphate + ADP + H(+) [RHEA:13697]
